L-tryptophan biosynthesis in Zunongwangia profunda SM-A87

Class: Amino-acid biosynthesis. Proteins placed by automatic annotation (unreviewed entries).

Sub-pathway: L-tryptophan from chorismate
Step 2 of 5: anthranilate phosphoribosyltransferase (EC 2.4.2.18). Genes: trpD (ZPR_0833, D5BH09)
  N-(5-phospho-beta-D-ribosyl)anthranilate + diphosphate = 5-phospho-alpha-D-ribose 1-diphosphate + anthranilate [RHEA:11768]
Step 3 of 5: phosphoribosylanthranilate isomerase (EC 5.3.1.24). Genes: trpF (ZPR_0831, D5BH07)
  N-(5-phospho-beta-D-ribosyl)anthranilate = 1-(2-carboxyphenylamino)-1-deoxy-D-ribulose 5-phosphate [RHEA:21540]
Step 4 of 5: indole-3-glycerol-phosphate synthase (EC 4.1.1.48). Genes: trpC (ZPR_0832, D5BH08)
  1-(2-carboxyphenylamino)-1-deoxy-D-ribulose 5-phosphate + H(+) = (1S,2R)-1-C-(indol-3-yl)glycerol 3-phosphate + CO2 + H2O [RHEA:23476]
Step 5 of 5: tryptophan synthase (EC 4.2.1.20). Genes: trpA (ZPR_0829, D5BH05), trpB (ZPR_0830, D5BH06)
  (1S,2R)-1-C-(indol-3-yl)glycerol 3-phosphate + L-serine = D-glyceraldehyde 3-phosphate + L-tryptophan + H2O [RHEA:10532]
